EMBL GEMs Deinococcus indicus DR1: Folate Metabolism
Organism: Deinococcus indicus DR1
8 reactions and 7 genes.
The model file names no subsystems; reactions are grouped by the subsystem or pathway that their identifiers have in BiGG, VMH, KEGG or MetaCyc, so a group may be only a fragment of its pathway.

1. Folate reductase, EC 1.5.1.3
   NADPH + Folate → 7,8-Dihydrofolate + NADP+  (cytosol)
   Genes: WP_088249010.1

2. Glycolaldehyde dehydrogenase, EC 1.2.1.21
   Glycolaldehyde + H2O + NAD+ → Glycolate + 2 H+ + NADH  (cytosol)
   Genes: WP_088248799.1

3. 2-amino-4-hydroxy-6-hydroxymethyldihydropteridine diphosphokinase
   ATP + 2 Amino 4 hydroxy 6 hydroxymethyl 7 8 dihydropteridine → AMP + H+ + 2 Amino 4 hydroxy 6 hydroxymethyl 7 8 dihydropteridine diphosphate  (cytosol)
   Genes: WP_088249773.1

4. Dihydropteroate synthase, EC 2.5.1.15
   4-Aminobenzoate + 2 Amino 4 hydroxy 6 hydroxymethyl 7 8 dihydropteridine diphosphate → Dihydropteroate + Diphosphate  (cytosol)
   Genes: WP_088249773.1 or WP_088249782.1

5. Methylenetetrahydrofolate dehydrogenase (NADP), EC 1.5.1.5
   5,10-Methylenetetrahydrofolate + NADP+ ⇌ 5,10-Methenyltetrahydrofolate + NADPH  (cytosol)
   Genes: WP_088247344.1 or WP_088247940.1

6. Methenyltetrahydrofolate cyclohydrolase, EC 3.5.4.9
   H2O + 5,10-Methenyltetrahydrofolate ⇌ 10-Formyltetrahydrofolate + H+  (cytosol)
   Genes: WP_088247344.1 or WP_088247940.1

7. Formyltetrahydrofolate deformylase, EC 3.5.1.10
   10-Formyltetrahydrofolate + H2O → Formate + H+ + 5,6,7,8-Tetrahydrofolate  (cytosol)
   Genes: WP_088249149.1

8. Methylenetetrahydrofolate dehydrogenase  NAD, EC 1.5.1.15
   5,10-Methylenetetrahydrofolate + NAD+ → 5,10-Methenyltetrahydrofolate + NADH  (cytosol)
   Genes: WP_088247940.1